Transport in Xanthomarina gelatinilytica AK20
Subsystem of EMBL GEMs Xanthomarina gelatinilytica AK20, a genome-scale metabolic model of Xanthomarina gelatinilytica AK20. It holds 40 reactions and 24 genes.
The model file names no subsystems; reactions are grouped by the subsystem or pathway that their identifiers have in BiGG, VMH, KEGG or MetaCyc, so a group may be only a fragment of its pathway.

1. Adenosine transport in via proton symport
   Adenosine [extracellular space] + H+ [extracellular space] -> Adenosine [cytosol] + H+ [cytosol]
   Genes: D778_RS04195

2. Cadmium transport out via ABC system, EC 3.6.3.46
   ATP [cytosol] + Cadmium [cytosol] + H2O [cytosol] -> ADP [cytosol] + H+ [cytosol] + Phosphate [cytosol] + Cadmium [extracellular space]
   Genes: D778_RS00765

3. Cadminum transport out via antiport
   Cadmium [cytosol] + H+ [extracellular space] + Potassium [extracellular space] -> H+ [cytosol] + Potassium [cytosol] + Cadmium [extracellular space]
   Genes: D778_RS02010

4. Citrate transport in via Ni complex
   Citrate [extracellular space] + H+ [extracellular space] + Nickel [extracellular space] -> Citrate [cytosol] + H+ [cytosol] + Nickel [cytosol]

5. Cobalt (Co+2) transport via diffusion (extracellular to cytoplasm)
   Co2+ [cytosol] <-> Co2+ [extracellular space]
   Genes: corA

6. Copper export via ATPase, EC 3.6.3.4
   ATP [cytosol] + Cu2+ [cytosol] + H2O [cytosol] -> ADP [cytosol] + H+ [cytosol] + Phosphate [cytosol] + Cu2+ [extracellular space]
   Genes: D778_RS00860 or D778_RS11325

7. Cytidine transport in via proton symport
   Cytidine [extracellular space] + H+ [extracellular space] -> Cytidine [cytosol] + H+ [cytosol]
   Genes: D778_RS04195

8. D-alanine transport via proton symport
   D-Alanine [extracellular space] + H+ [extracellular space] <-> D-Alanine [cytosol] + H+ [cytosol]
   Genes: D778_RS11630

9. Dodecanoate transport via proton symport
   Dodecanoate (n-C12:0) [periplasm] + H+ [periplasm] -> Dodecanoate (n-C12:0) [cytosol] + H+ [cytosol]
   Genes: WP_081602619.1

10. D-serine transport via proton symport
   H+ [extracellular space] + D-Serine [extracellular space] <-> H+ [cytosol] + D-Serine [cytosol]
   Genes: D778_RS11630

11. Iron (II) transport via ABC system
   ATP [cytosol] + H2O [cytosol] + Fe2+ [extracellular space] -> ADP [cytosol] + Fe2+ [cytosol] + H+ [cytosol] + Phosphate [cytosol]
   Genes: feoB or era

12. Glucose-6-phosphate transport via phosphate antiport
   2 Phosphate [cytosol] + D-Glucose 6-phosphate [extracellular space] -> D-Glucose 6-phosphate [cytosol] + 2 Phosphate [extracellular space]

13. Galactitol transport via PEP:Pyr PTS
   Phosphoenolpyruvate [cytosol] + Galactitol [extracellular space] -> Galactitol 1-phosphate [cytosol] + Pyruvate [cytosol]

14. L glutamate transport via proton symport  reversible
   L-Glutamate [extracellular space] + H+ [extracellular space] <-> L-Glutamate [cytosol] + H+ [cytosol]
   Genes: D778_RS11275 or D778_RS11140

15. Na+/glutamate symport
   L-Glutamate [extracellular space] + Sodium [extracellular space] -> L-Glutamate [cytosol] + Sodium [cytosol]
   Genes: D778_RS11275

16. Hexadecanoate transport via proton symport
   H+ [periplasm] + Hexadecanoate (n-C16:0) [periplasm] -> H+ [cytosol] + Hexadecanoate (n-C16:0) [cytosol]
   Genes: D778_RS11515

17. Ydroxyphenylacetate transport in via proton symporter
   H+ [extracellular space] + 4-Hydroxyphenylacetate [extracellular space] <-> H+ [cytosol] + 4-Hydroxyphenylacetate [cytosol]

18. L isoleucine reversible transport via proton symport
   H+ [extracellular space] + L-Isoleucine [extracellular space] <-> H+ [cytosol] + L-Isoleucine [cytosol]
   Genes: brnQ

19. Inositol transport in via proton symport
   H+ [extracellular space] + Myo-Inositol [extracellular space] <-> H+ [cytosol] + Myo-Inositol [cytosol]

20. Potassium transport via uniport (facilitated diffusion)
   Potassium [extracellular space] -> Potassium [cytosol]
   Genes: D778_RS11700

21. L leucine reversible transport via proton symport
   H+ [extracellular space] + L-Leucine [extracellular space] <-> H+ [cytosol] + L-Leucine [cytosol]
   Genes: brnQ

22. L-leucine transport in via sodium symport
   L-Leucine [periplasm] + Sodium [periplasm] <-> L-Leucine [cytosol] + Sodium [cytosol]
   Genes: brnQ

23. L lysine transport out via proton antiport reversible
   L-Lysine [cytosol] + H+ [extracellular space] -> H+ [cytosol] + L-Lysine [extracellular space]
   Genes: D778_RS09225

24. Malate HNa lactate antiporter
   L-Lactate [cytosol] + Sodium [cytosol] + 2 H+ [extracellular space] + L-Malate [extracellular space] -> 2 H+ [cytosol] + L-Malate [cytosol] + L-Lactate [extracellular space] + Sodium [extracellular space]
   Genes: D778_RS00525

25. MAN1P transport inout via proton symport
   H+ [extracellular space] + D-Mannose 1-phosphate [extracellular space] <-> H+ [cytosol] + D-Mannose 1-phosphate [cytosol]

26. Magnesium transport in/out via permease (no H+)
   Magnesium [extracellular space] -> Magnesium [cytosol]
   Genes: mgtE or corA

27. Manganese transport via ABC system, EC 3.6.3.35
   ATP [cytosol] + H2O [cytosol] + Mn2+ [extracellular space] -> ADP [cytosol] + H+ [cytosol] + Mn2+ [cytosol] + Phosphate [cytosol]
   Genes: D778_RS02670 and D778_RS02685 and D778_RS02675 and WP_040491412.1

28. O-antigen unit (O5) translocase
   H+ [periplasm] + Undecaprenyl diphosphate galactose-rhamnose-mannose-abequose-acetyl [cytosol] -> H+ [cytosol] + Undecaprenyl diphosphate galactose-rhamnose-mannose-abequose-acetyl [periplasm]

29. O-antigen unit (O5) translocase
   Undecaprenyl diphosphate galactose-rhamnose-mannose-abequose-acetyl [periplasm] -> Undecaprenyl diphosphate galactose-rhamnose-mannose-abequose-acetyl [extracellular space]

30. Octadecanoate transport via proton symport
   H+ [periplasm] + Octadecanoate (n-C18:0) [periplasm] -> H+ [cytosol] + Octadecanoate (n-C18:0) [cytosol]

31. Octadecenoate transport via proton symport
   H+ [periplasm] + Octadecenoate (n-C18:1) [periplasm] -> H+ [cytosol] + Octadecenoate (n-C18:1) [cytosol]

32. PACt2r
   H+ [extracellular space] + Phenylacetic acid [extracellular space] <-> H+ [cytosol] + Phenylacetic acid [cytosol]

33. Inorganic diphosphatase (sodium translocation)
   H2O [cytosol] + Sodium [cytosol] + Diphosphate [cytosol] -> H+ [cytosol] + 2 Phosphate [cytosol] + Sodium [extracellular space]
   Genes: D778_RS04230

34. Sulfate transport in via proton symport
   H+ [extracellular space] + Sulfate [extracellular space] -> H+ [cytosol] + Sulfate [cytosol]
   Genes: D778_RS05370

35. Sulfur diffusion
   Sulfur [extracellular space] <-> Sulfur [cytosol]
   Genes: none (spontaneous)

36. Thymidine transport in via proton symport
   H+ [extracellular space] + Thymidine [extracellular space] -> H+ [cytosol] + Thymidine [cytosol]
   Genes: D778_RS04195

37. Tetradecanoate transport via proton symport
   H+ [periplasm] + Tetradecanoate (n-C14:0) [periplasm] -> H+ [cytosol] + Tetradecanoate (n-C14:0) [cytosol]
   Genes: WP_081602619.1

38. L valine reversible transport via proton symport
   H+ [extracellular space] + L-Valine [extracellular space] <-> H+ [cytosol] + L-Valine [cytosol]
   Genes: brnQ

39. Citrate transport in via Zn complex
   Citrate [extracellular space] + H+ [extracellular space] + Zinc [extracellular space] -> Citrate [cytosol] + H+ [cytosol] + Zinc [cytosol]

40. Zinc transport out via antiport
   Zinc [cytosol] + H+ [extracellular space] + Potassium [extracellular space] -> H+ [cytosol] + Potassium [cytosol] + Zinc [extracellular space]
   Genes: D778_RS02010